Carbohydrate-active enzymes of one genome, by CAZy family (locus or protein name [GenBank protein]).
Glycoside Hydrolases (GH) in 13 proteins; GlycosylTransferases (GT) in 35 proteins; Carbohydrate Esterases (CE) in 2 proteins; Carbohydrate-Binding Modules (CBM) in 4 proteins

GH3 (1): CHBNV3_00330 (NagZ) [BBF15030.1]
GH19 (1): CHBNV3_14580 [BBF16455.1]
GH23 (3): CHBNV3_01760 (SlT) [BBF15173.1]; CHBNV3_02450 (MltC) [BBF15242.1]; CHBNV3_08360 (MltF) [BBF15833.1]
GH24 (2): CHBNV3_10350 [BBF16032.1]; CHBNV3_03110 [BBF15308.1]
GH77 (1): CHBNV3_15120 (MalQ) [BBF16509.1]
GH102 (1): CHBNV3_10600 (MltA) [BBF16057.1]
GHnc (2): CHBNV3_09880 [BBF15985.1]; CHBNV3_06030 (MltG) [BBF15600.1]
GT2 (6): CHBNV3_15810 [BBF16578.1]; CHBNV3_12280 [BBF16225.1]; CHBNV3_12270 [BBF16224.1]; CHBNV3_04260 [BBF15423.1]; CHBNV3_01230 [BBF15120.1]; CHBNV3_01240 [BBF15121.1]
GT4 (1): CHBNV3_12250 [BBF16222.1]
GT5 (1): CHBNV3_15080 (GlgA) [BBF16505.1]
GT8 (2): CHBNV3_08400 (fragment) [BBF15837.1]; CHBNV3_08100 [BBF15807.1]
GT9 (4): CHBNV3_01350 [BBF15132.1]; CHBNV3_05400 [BBF15537.1]; CHBNV3_08060 (OpsX) [BBF15803.1]; CHBNV3_17620 (RfaF) [BBF16759.1]
GT19 (1): CHBNV3_18100 (LpxB) [BBF16807.1]
GT25 (7): CHBNV3_01340 [BBF15131.1]; CHBNV3_02520 [BBF15249.1]; CHBNV3_05180 (fragment) [BBF15515.1]; CHBNV3_05190 (fragment) [BBF15516.1]; CHBNV3_01330 (Lex1) [BBF15130.1]; CHBNV3_12260 [BBF16223.1]; CHBNV3_02400 [BBF15237.1]
GT28 (1): CHBNV3_17320 (MurG) [BBF16729.1]
GT30 (1): CHBNV3_04270 (WaaA) [BBF15424.1]
GT35 (1): CHBNV3_15070 (GlgP) [BBF16504.1]
GT42 (2): CHBNV3_01290 [BBF15126.1]; CHBNV3_07070 (fragment) [BBF15704.1]
GT51 (3): CHBNV3_01740 (MtgA) (fragment) [BBF15171.1]; CHBNV3_06220 (MrcA) [BBF15619.1]; CHBNV3_12020 (MrcB) [BBF16199.1]
GT52 (1): CHBNV3_12240 (LsT) [BBF16221.1]
GT100 (1): CHBNV3_01210 [BBF15118.1]
GT119 (2): CHBNV3_17330 (FtsW) [BBF16730.1]; CHBNV3_11480 (MrdB) [BBF16145.1]
GT121 (1): CHBNV3_01180 [BBF15115.1]
CE9 (1): CHBNV3_09300 (NagA) [BBF15927.1]
CE11 (1): CHBNV3_17260 (LpxC) [BBF16723.1]
CBM48+GH13 (2): CHBNV3_15110 (GlgB) [BBF16508.1]; CHBNV3_15100 (GlgX) [BBF16507.1]
CBM50 (1): CHBNV3_03700 (LppB) [BBF15367.1]
CBM50+CBM50 (1): CHBNV3_11130 (AmiB) [BBF16110.1]

This is Haemophilus influenzae CHBN-V-3.